Organism: Alkalicella caledoniensis. Proteins placed by automatic annotation (unreviewed entries).

Sub-pathway: 1-deoxy-D-xylulose 5-phosphate from D-glyceraldehyde 3-phosphate and pyruvate
Step 1 of 1: 1-deoxy-D-xylulose-5-phosphate synthase (EC 2.2.1.7). Genes: dxs (HYG86_15985, A0A7G9WBV2)
  D-glyceraldehyde 3-phosphate + pyruvate + H(+) = 1-deoxy-D-xylulose 5-phosphate + CO2 [RHEA:12605]

Pathway: 1-deoxy-D-xylulose 5-phosphate biosynthesis (metabolic intermediate biosynthesis) in Alkalicella caledoniensis.
